Organism: Haloarcula salinisoli. Proteins placed by automatic annotation (unreviewed entries).

Sub-pathway: CoA from (R)-pantothenate
Step 3 of 5: phosphopantothenoylcysteine decarboxylase (EC 4.1.1.36); phosphopantothenate--cysteine ligase (CTP) (EC 6.3.2.5). Genes: coaBC (EGD98_03985, A0A8J8C700)
  N-[(R)-4-phosphopantothenoyl]-L-cysteine + H(+) = (R)-4'-phosphopantetheine + CO2 [RHEA:16793]
  (R)-4'-phosphopantothenate + L-cysteine + CTP = N-[(R)-4-phosphopantothenoyl]-L-cysteine + CMP + diphosphate + H(+) [RHEA:19397]
Step 4 of 5: pantetheine-phosphate adenylyltransferase (EC 2.7.7.3). Genes: coaD (EGD98_03265, A0A8J7YG04)
  (R)-4'-phosphopantetheine + ATP + H(+) = 3'-dephospho-CoA + diphosphate [RHEA:19801]

Not placed at a step:
Member: 3-methyl-2-oxobutanoate hydroxymethyltransferase (EC 2.1.2.11). Genes: panB (EGD98_05650, A0A8J7YL33)
  (6R)-5,10-methylene-5,6,7,8-tetrahydrofolate + 3-methyl-2-oxobutanoate + H2O = 2-dehydropantoate + (6S)-5,6,7,8-tetrahydrofolate [RHEA:11824]
Member: aspartate 1-decarboxylase (EC 4.1.1.11). Genes: mfnA (EGD98_01515, A0A8J7YFB6)
  L-aspartate + H(+) = beta-alanine + CO2 [RHEA:19497]
Member: 4-phosphopantoate--beta-alanine ligase (EC 6.3.2.36). Genes: EGD98_01190 (A0A8J8C9T3)
  (R)-4-phosphopantoate + beta-alanine + ATP = (R)-4'-phosphopantothenate + AMP + diphosphate + H(+) [RHEA:27930]
Member: pantoate kinase (EC 2.7.1.169). Genes: EGD98_01185 (A0A8J8C6I6)
  (R)-pantoate + ATP = (R)-4-phosphopantoate + ADP + H(+) [RHEA:28246]
Member: GTP-dependent dephospho-CoA kinase (EC 2.7.1.237). Genes: EGD98_11275 (A0A8J7YK73)
  3'-dephospho-CoA + GTP = GDP + CoA + H(+) [RHEA:61156]
Member: 2-dehydropantoate 2-reductase (EC 1.1.1.169). Genes: EGD98_12885 (A0A8J7YJ93)
  (R)-pantoate + NAD(+) = 2-dehydropantoate + NADH + H(+) [RHEA:61292]
  (R)-pantoate + NADP(+) = 2-dehydropantoate + NADPH + H(+) [RHEA:16233]

Pathway: coenzyme A biosynthesis (cofactor biosynthesis) in Haloarcula salinisoli.
